MapMan bin: RNA processing > organelle machinery > pre-mRNA splicing > mitochondrial RNA splicing > group-II intron splicing > splicing factor (MISF74)
Species: Cenchrus purpureus
Database: MapMan bin assignment (PLAZA 5.0)
Identifier: 16.11.4.2.1.12
Parent bin: RNA processing > organelle machinery > pre-mRNA splicing > mitochondrial RNA splicing > group-II intron splicing

Genes assigned to this bin (2):
- GWHGAORA007436
- GWHGAORA048362
